Organism: Sphingomonas jeddahensis. Proteins placed by automatic annotation (unreviewed entries).

Sub-pathway: XMP from IMP
Step 1 of 1: IMP dehydrogenase (EC 1.1.1.205). Genes: guaB_1 (SPHI_23830, A0A1V2ETM0)
  IMP + NAD(+) + H2O = XMP + NADH + H(+) [RHEA:11708]

Pathway: XMP biosynthesis via de novo pathway (purine metabolism) in Sphingomonas jeddahensis.
